Pentose phosphate pathway in Methylosinus trichosporium OB3b

Class: Carbohydrate degradation. Proteins placed by automatic annotation (unreviewed entries).

Sub-pathway: D-ribose 5-phosphate from D-ribulose 5-phosphate (non-oxidative stage)
Step 1 of 1: ribose-5-phosphate isomerase (EC 5.3.1.6). Genes: rpiA (CQW49_14240, A0A2D2D1Q8)
  aldehydo-D-ribose 5-phosphate = D-ribulose 5-phosphate [RHEA:14657]
